FAD biosynthesis in Gossypium laxum

Class: Cofactor biosynthesis. Proteins placed by automatic annotation (unreviewed entries).

Other members. Genes: Golax_002602 (A0A7J9ARY2)
